Organism: Setaria italica
Source: MapMan bin assignment (PLAZA 5.0)

Genes assigned to this bin (2):
- Seita.4G274200
- Seita.5G070100

MapMan bin: Vesicle trafficking > Golgi-ER retrograde trafficking > protein cargo receptor activities > membrane protein cargo receptor (RER1)
Identifier: 22.2.2.5
Parent bin: Vesicle trafficking > Golgi-ER retrograde trafficking > protein cargo receptor activities
